Organism: Petunia axillaris
Source: MapMan bin assignment (PLAZA 5.0)

Genes assigned to this bin (1):
- Peaxi162Scf00661g00027

MapMan bin: Protein biosynthesis > organelle machinery > mitochondrial ribosome > large ribosomal subunit proteome > component mtRPL21
Identifier: 17.7.1.1.20
Parent bin: Protein biosynthesis > organelle machinery > mitochondrial ribosome > large ribosomal subunit proteome
